DUMP biosynthesis in Micromonospora taraxaci

Class: Pyrimidine metabolism. Proteins placed by automatic annotation (unreviewed entries).

Sub-pathway: dUMP from dCTP
Step 1 of 1: dCTP deaminase (dUMP-forming) (EC 3.5.4.30). Genes: dcd (FHU34_11190, A0A561VTH9)
  dCTP + 2 H2O = dUMP + NH4(+) + diphosphate [RHEA:19205]

Sub-pathway: dUMP from dCTP (dUTP route)
Step 2 of 2: dUTP diphosphatase (EC 3.6.1.23). Genes: dut (FHU34_115293, A0A561W7S8)
  dUTP + H2O = dUMP + diphosphate + H(+) [RHEA:10248]
